Chlorocyclohexane and chlorobenzene degradation - Sinorhizobium fredii HH103
KEGG pathway sfh00361
Organism: Sinorhizobium fredii HH103 (Prokaryotes > Bacteria > Alphaproteobacteria > Sinorhizobium)
Projected from a reference pathway through KEGG orthologs, so not all of it need apply to this organism.
Class: Metabolism > Xenobiotics biodegradation and metabolism

Reactions:
- 2,5-Dichloro-carboxymethylenebut-2-en-4-olide => 2,5-Dichloro-4-oxohex-2-enedioate. 2,5-Dichloro-carboxymethylenebut-2-en-4-olide + H2O <=> 2,5-Dichloro-4-oxohex-2-enedioate (R06835, EC 3.1.1.45). Catalysed by carboxymethylenebutenolidase: dlhH (SFHH103_00448).
- Chloroacetic acid => Glycolate. Chloroacetic acid + H2O <=> Glycolate + Hydrochloric acid (R05287, EC 3.8.1.2). Catalysed by 2-haloacid dehalogenase: SFHH103_00612, dhe (SFHH103_00662), SFHH103_06193, SFHH103_06603, SFHH103_06610.
- cis-2-Chloro-4-carboxymethylenebut-2-en-1,4-olide => 2-Chloromaleylacetate. cis-2-Chloro-4-carboxymethylenebut-2-en-1,4-olide + H2O <=> 2-Chloromaleylacetate (R05511, EC 3.1.1.45). Catalysed by carboxymethylenebutenolidase: dlhH.
- trans-4-Carboxymethylenebut-2-en-4-olide => 2-Maleylacetate. trans-4-Carboxymethylenebut-2-en-4-olide + H2O <=> 2-Maleylacetate (R06838, EC 3.1.1.45). Catalysed by carboxymethylenebutenolidase: dlhH.
- 4-Chlorocatechol => 3-Chloro-cis,cis-muconate. 4-Chlorocatechol + Oxygen <=> 3-Chloro-cis,cis-muconate (R04258, EC 1.13.11.1). Catalysed by catechol 1,2-dioxygenase: SFHH103_03577.
- cis-4-Carboxymethylenebut-2-en-4-olide => 2-Maleylacetate. cis-4-Carboxymethylenebut-2-en-4-olide + H2O <=> 2-Maleylacetate (R03893, EC 3.1.1.45). Catalysed by carboxymethylenebutenolidase: dlhH.
- 3-Chloro-cis,cis-muconate => Protoanemonin. 3-Chloro-cis,cis-muconate <=> Protoanemonin + Hydrochloric acid + CO2 (R05390, EC 5.5.1.1). Catalysed by muconate cycloisomerase: SFHH103_03575.
- Protoanemonin => cis-Acetylacrylate. Protoanemonin + H2O <=> cis-Acetylacrylate (R05510, EC 3.1.1.45). Catalysed by carboxymethylenebutenolidase: dlhH.
- 4-Chlorocatechol => 5-Chloro-2-hydroxymuconic semialdehyde. 4-Chlorocatechol + Oxygen <=> 5-Chloro-2-hydroxymuconic semialdehyde (R05406, EC 1.13.11.2). Catalysed by catechol 2,3-dioxygenase: SFHH103_00682.
- Tetrachlorocatechol => Tetrachloro-cis,cis-muconate. Tetrachlorocatechol + Oxygen <=> Tetrachloro-cis,cis-muconate (R09134, EC 1.13.11.1). Catalysed by catechol 1,2-dioxygenase: SFHH103_03577.
- 2,3,5-Trichlorodienelactone => 2,3,5-Trichloromaleylacetate. 2,3,5-Trichlorodienelactone + H2O <=> 2,3,5-Trichloromaleylacetate (R09136, EC 3.1.1.45). Catalysed by carboxymethylenebutenolidase: dlhH.

Compounds on the reference map, across all species:
CO2; Succinate; Catechol; Phenol; Glycolate; Hydroquinone; 2-Hydroxymuconate semialdehyde; Benzene; 4-Chlorophenol; 2-Maleylacetate; 4-Chlorocatechol; Pentachlorophenol; 2,4-Dichlorophenol; Benzene-1,2,4-triol; 3,5-Dichlorocatechol; Tetrachlorohydroquinone; 2-Chloro-cis,cis-muconate; 3-Chloro-cis,cis-muconate; 2,4-Dichlorophenoxyacetate; 2,4-Dichloro-cis,cis-muconate; cis-1,2-Dihydrobenzene-1,2-diol; cis-4-Carboxymethylenebut-2-en-4-olide; 2-Chloro-2,5-dihydro-5-oxofuran-2-acetate; cis-2-Chloro-4-carboxymethylenebut-2-en-1,4-olide; trans-2-Chloro-4-carboxymethylenebut-2-en-1,4-olide; 3-Chlorocatechol; 6-Chlorobenzene-1,2,4-triol; 2-Chloromaleylacetate; 1,2,4-Trichlorobenzene; gamma-Pentachlorocyclohexene; 1,3,4,6-Tetrachloro-1,4-cyclohexadiene; 2,4,5-Trichloro-2,5-cyclohexadiene-1-ol; 2,5-Dichloro-2,5-cyclohexadiene-1,4-diol; 2,5-Dichlorohydroquinone; Chlorohydroquinone; 2,5-Dichlorophenol; cis,cis-4-Hydroxymuconic semialdehyde; Chloroacetic acid; beta-1,2,3,4,5,6-Hexachlorocyclohexane; delta-3,4,5,6-Tetrachlorocyclohexene; Chlorobenzene; Lindane; 4-Chlorophenoxyacetate; 5-Chloro-2-hydroxymuconic semialdehyde; Protoanemonin; cis-Acetylacrylate; 1,4-Dichlorobenzene; 3,6-Dichloro-cis-1,2-dihydroxycyclohexa-3,5-diene; 3,6-Dichlorocatechol; 2,5-Dichloro-cis,cis-muconate; 2,6-Dichlorophenol; 2,6-Dichlorohydroquinone; 2,4,6-Trichlorophenol; 2,3,6-Trichlorohydroquinone; 2,4,5-Trichlorophenoxyacetic acid; 2,4,5-Trichlorophenol; 5-Chloro-1,2,4-trihydroxybenzene; 2-Hydroxy-1,4-benzoquinone; 5,6-Dichloro-1,3-cyclohexadiene; 3,4,6-Trichlorocatechol; 3,4,6-Trichloro-cis-1,2-dihydroxycyclohexa-3,5-diene; 2,3,5-Trichloro-cis,cis-muconate; 2,5-Dichloro-carboxymethylenebut-2-en-4-olide; 2,5-Dichloro-4-oxohex-2-enedioate; 2-Chloro-3-oxoadipate; 3-Chloro-cis-1,2-dihydroxycyclohexa-3,5-diene; trans-4-Carboxymethylenebut-2-en-4-olide; 2,4-Dichloroaniline; 4-Chloroaniline; beta-2,3,4,5,6-Pentachlorocyclohexanol; beta-2,3,5,6-Tetrachloro-1,4-cyclohexanediol; 3-Chloro-2-hydroxymuconic semialdehyde; 1,2,3,4-Tetrachlorobenzene; cis-Chlorobenzene dihydrodiol; Tetrachlorocatechol; Tetrachloro-cis,cis-muconate; 2,3,5-Trichlorodienelactone; 2,3,5-Trichloromaleylacetate; 2,4-Dichloro-3-oxoadipate; Chloranil; 2,6-Dichloro-p-benzoquinone; 2,5-Dichloro-p-benzoquinone; 5-Chloro-2-hydroxy-p-benzoquinone

Related pathways:
- Citrate cycle (TCA cycle); Benzoate degradation; Glyoxylate and dicarboxylate metabolism
